AGORA2 Paeniclostridium sordellii R15892: Transport, extracellular (part 1 of 2)
Organism: Paeniclostridium sordellii R15892
150 reactions and 135 genes.
Reactions are grouped by the subsystem they have in other AGORA2 strains.

reaction | equation | compartment | EC | gene rule | PMID
Acetaldehyde Reversible Transport | Acetaldehyde [extracellular] ⇌ Acetaldehyde [cytoplasm] | several | - | - | -
N-Acetyl-D-glucosamine transport via PEP:Pyr PTS | N-acetyl-D-glucosamine [extracellular] + Phosphoenolpyruvate [cytoplasm] → N-acetyl-D-glucosamine 6-phosphate(2-) [cytoplasm] + Pyruvate [cytoplasm] | several | 2.7.1.69 | Paeniclostridium_sordellii_R15892__.RAST.CDS.999 and Paeniclostridium_sordellii_R15892__.RAST.CDS.2047 and Paeniclostridium_sordellii_R15892__.RAST.CDS.999 and unknown gene | -
acetate transporter | Acetate [extracellular] ⇌ Acetate [cytoplasm] | several | - | - | -
Adenosine Transport Cnt3 | Adenosine [extracellular] + proton [extracellular] ⇌ Adenosine [cytoplasm] + proton [cytoplasm] | several | - | Paeniclostridium_sordellii_R15892__.RAST.CDS.454 or Paeniclostridium_sordellii_R15892__.RAST.CDS.442 | -
Adenosylcobalamin transport via ABC system | Adenosylcobalamin [extracellular] + ATP [cytoplasm] + Water [cytoplasm] → Adenosylcobalamin [cytoplasm] + ADP [cytoplasm] + proton [cytoplasm] + hydrogenphosphate [cytoplasm] | several | - | (Paeniclostridium_sordellii_R15892__.RAST.CDS.1583 or Paeniclostridium_sordellii_R15892__.RAST.CDS.2619) and (Paeniclostridium_sordellii_R15892__.RAST.CDS.1582 or Paeniclostridium_sordellii_R15892__.RAST.CDS.2620 or Paeniclostridium_sordellii_R15892__.RAST.CDS.2592) and (Paeniclostridium_sordellii_R15892__.RAST.CDS.2593 or Paeniclostridium_sordellii_R15892__.RAST.CDS.1581 or Paeniclostridium_sordellii_R15892__.RAST.CDS.2621 or Paeniclostridium_sordellii_R15892__.RAST.CDS.728) | -
L-alanyl-L-aspartate transport via ABC system | L-alanyl-L-aspartate [extracellular] + ATP [cytoplasm] + Water [cytoplasm] → ADP [cytoplasm] + L-alanyl-L-aspartate [cytoplasm] + proton [cytoplasm] + hydrogenphosphate [cytoplasm] | several | - | Paeniclostridium_sordellii_R15892__.RAST.CDS.780 or Paeniclostridium_sordellii_R15892__.RAST.CDS.2874 or Paeniclostridium_sordellii_R15892__.RAST.CDS.2872 or Paeniclostridium_sordellii_R15892__.RAST.CDS.781 or Paeniclostridium_sordellii_R15892__.RAST.CDS.2873 or Paeniclostridium_sordellii_R15892__.RAST.CDS.2869 or Paeniclostridium_sordellii_R15892__.RAST.CDS.1483 or Paeniclostridium_sordellii_R15892__.RAST.CDS.483 or Paeniclostridium_sordellii_R15892__.RAST.CDS.2868 or Paeniclostridium_sordellii_R15892__.RAST.CDS.1478 or Paeniclostridium_sordellii_R15892__.RAST.CDS.897 or Paeniclostridium_sordellii_R15892__.RAST.CDS.126 | -
L-alanyl-L-glutamine transport via ABC system | L-alanyl-L-glutamine [extracellular] + ATP [cytoplasm] + Water [cytoplasm] → ADP [cytoplasm] + L-alanyl-L-glutamine [cytoplasm] + proton [cytoplasm] + hydrogenphosphate [cytoplasm] | several | - | Paeniclostridium_sordellii_R15892__.RAST.CDS.2874 or Paeniclostridium_sordellii_R15892__.RAST.CDS.780 or Paeniclostridium_sordellii_R15892__.RAST.CDS.2872 or Paeniclostridium_sordellii_R15892__.RAST.CDS.2873 or Paeniclostridium_sordellii_R15892__.RAST.CDS.781 or Paeniclostridium_sordellii_R15892__.RAST.CDS.897 or Paeniclostridium_sordellii_R15892__.RAST.CDS.1478 or Paeniclostridium_sordellii_R15892__.RAST.CDS.126 or Paeniclostridium_sordellii_R15892__.RAST.CDS.2869 or Paeniclostridium_sordellii_R15892__.RAST.CDS.1483 or Paeniclostridium_sordellii_R15892__.RAST.CDS.483 or Paeniclostridium_sordellii_R15892__.RAST.CDS.2868 | -
L-alanyl-L-glutamate transport via ABC system | L-alanyl-L-glutamate [extracellular] + ATP [cytoplasm] + Water [cytoplasm] → ADP [cytoplasm] + L-alanyl-L-glutamate [cytoplasm] + proton [cytoplasm] + hydrogenphosphate [cytoplasm] | several | - | Paeniclostridium_sordellii_R15892__.RAST.CDS.2874 or Paeniclostridium_sordellii_R15892__.RAST.CDS.780 or Paeniclostridium_sordellii_R15892__.RAST.CDS.2872 or Paeniclostridium_sordellii_R15892__.RAST.CDS.2873 or Paeniclostridium_sordellii_R15892__.RAST.CDS.781 or Paeniclostridium_sordellii_R15892__.RAST.CDS.126 or Paeniclostridium_sordellii_R15892__.RAST.CDS.897 or Paeniclostridium_sordellii_R15892__.RAST.CDS.1478 or Paeniclostridium_sordellii_R15892__.RAST.CDS.483 or Paeniclostridium_sordellii_R15892__.RAST.CDS.2868 or Paeniclostridium_sordellii_R15892__.RAST.CDS.1483 or Paeniclostridium_sordellii_R15892__.RAST.CDS.2869 | -
L-alanylglycine transport via ABC system | L-alanylglycine [extracellular] + ATP [cytoplasm] + Water [cytoplasm] → ADP [cytoplasm] + L-alanylglycine [cytoplasm] + proton [cytoplasm] + hydrogenphosphate [cytoplasm] | several | - | Paeniclostridium_sordellii_R15892__.RAST.CDS.2874 or Paeniclostridium_sordellii_R15892__.RAST.CDS.780 or Paeniclostridium_sordellii_R15892__.RAST.CDS.2872 or Paeniclostridium_sordellii_R15892__.RAST.CDS.781 or Paeniclostridium_sordellii_R15892__.RAST.CDS.2873 or Paeniclostridium_sordellii_R15892__.RAST.CDS.2868 or Paeniclostridium_sordellii_R15892__.RAST.CDS.483 or Paeniclostridium_sordellii_R15892__.RAST.CDS.2869 or Paeniclostridium_sordellii_R15892__.RAST.CDS.1483 or Paeniclostridium_sordellii_R15892__.RAST.CDS.126 or Paeniclostridium_sordellii_R15892__.RAST.CDS.1478 or Paeniclostridium_sordellii_R15892__.RAST.CDS.897 | -
L-alanyl-L-histidine transport via ABC system | L-alanyl-L-histidine [extracellular] + ATP [cytoplasm] + Water [cytoplasm] → ADP [cytoplasm] + L-alanyl-L-histidine [cytoplasm] + proton [cytoplasm] + hydrogenphosphate [cytoplasm] | several | - | Paeniclostridium_sordellii_R15892__.RAST.CDS.2874 or Paeniclostridium_sordellii_R15892__.RAST.CDS.780 or Paeniclostridium_sordellii_R15892__.RAST.CDS.2872 or Paeniclostridium_sordellii_R15892__.RAST.CDS.781 or Paeniclostridium_sordellii_R15892__.RAST.CDS.2873 or Paeniclostridium_sordellii_R15892__.RAST.CDS.897 or Paeniclostridium_sordellii_R15892__.RAST.CDS.1478 or Paeniclostridium_sordellii_R15892__.RAST.CDS.126 or Paeniclostridium_sordellii_R15892__.RAST.CDS.2869 or Paeniclostridium_sordellii_R15892__.RAST.CDS.1483 or Paeniclostridium_sordellii_R15892__.RAST.CDS.483 or Paeniclostridium_sordellii_R15892__.RAST.CDS.2868 | -
L-alanyl-L-leucine transport via ABC system | L-alanyl-L-leucine [extracellular] + ATP [cytoplasm] + Water [cytoplasm] → ADP [cytoplasm] + L-alanyl-L-leucine [cytoplasm] + proton [cytoplasm] + hydrogenphosphate [cytoplasm] | several | - | Paeniclostridium_sordellii_R15892__.RAST.CDS.780 or Paeniclostridium_sordellii_R15892__.RAST.CDS.2874 or Paeniclostridium_sordellii_R15892__.RAST.CDS.2872 or Paeniclostridium_sordellii_R15892__.RAST.CDS.781 or Paeniclostridium_sordellii_R15892__.RAST.CDS.2873 or Paeniclostridium_sordellii_R15892__.RAST.CDS.2868 or Paeniclostridium_sordellii_R15892__.RAST.CDS.483 or Paeniclostridium_sordellii_R15892__.RAST.CDS.1483 or Paeniclostridium_sordellii_R15892__.RAST.CDS.2869 or Paeniclostridium_sordellii_R15892__.RAST.CDS.126 or Paeniclostridium_sordellii_R15892__.RAST.CDS.1478 or Paeniclostridium_sordellii_R15892__.RAST.CDS.897 | -
L-alanyl-L-threonine transport via ABC system | L-alanyl-L-threonine [extracellular] + ATP [cytoplasm] + Water [cytoplasm] → ADP [cytoplasm] + L-alanyl-L-threonine [cytoplasm] + proton [cytoplasm] + hydrogenphosphate [cytoplasm] | several | - | Paeniclostridium_sordellii_R15892__.RAST.CDS.2874 or Paeniclostridium_sordellii_R15892__.RAST.CDS.780 or Paeniclostridium_sordellii_R15892__.RAST.CDS.2872 or Paeniclostridium_sordellii_R15892__.RAST.CDS.781 or Paeniclostridium_sordellii_R15892__.RAST.CDS.2873 or Paeniclostridium_sordellii_R15892__.RAST.CDS.126 or Paeniclostridium_sordellii_R15892__.RAST.CDS.1478 or Paeniclostridium_sordellii_R15892__.RAST.CDS.897 or Paeniclostridium_sordellii_R15892__.RAST.CDS.483 or Paeniclostridium_sordellii_R15892__.RAST.CDS.2868 or Paeniclostridium_sordellii_R15892__.RAST.CDS.1483 or Paeniclostridium_sordellii_R15892__.RAST.CDS.2869 | -
L-Alanine Reversible Transport via Proton Symport | L-alanine [extracellular] + proton [extracellular] ⇌ L-alanine [cytoplasm] + proton [cytoplasm] | several | - | Paeniclostridium_sordellii_R15892__.RAST.CDS.1051 | -
arbutin transport via PEP:Pyr PTS | Arbutin [extracellular] + Phosphoenolpyruvate [cytoplasm] → Arbutin 6-phosphate [cytoplasm] + Pyruvate [cytoplasm] | several | - | unknown genes and Paeniclostridium_sordellii_R15892__.RAST.CDS.2047 and unknown genes | -
L arginine transport in via proton symport | L-arginine [extracellular] + proton [extracellular] → L-arginine [cytoplasm] + proton [cytoplasm] | several | - | - | -
Y+Lat2 Utilized Transport | L-arginine [extracellular] + Ornithine [cytoplasm] ⇌ L-arginine [cytoplasm] + Ornithine [extracellular] | several | - | Paeniclostridium_sordellii_R15892__.RAST.CDS.2521 or Paeniclostridium_sordellii_R15892__.RAST.CDS.2689 or Paeniclostridium_sordellii_R15892__.RAST.CDS.770 or Paeniclostridium_sordellii_R15892__.RAST.CDS.650 or Paeniclostridium_sordellii_R15892__.RAST.CDS.262 or Paeniclostridium_sordellii_R15892__.RAST.CDS.476 | -
arsenobetaine transport in via proton symport | Arsenobetaine [extracellular] + proton [extracellular] ⇌ Arsenobetaine [cytoplasm] + proton [cytoplasm] | several | - | Paeniclostridium_sordellii_R15892__.RAST.CDS.1179 or Paeniclostridium_sordellii_R15892__.RAST.CDS.193 | -
arsenite transport via diffusion | arsenite [extracellular] ⇌ arsenite [cytoplasm] | several | - | Paeniclostridium_sordellii_R15892__.RAST.CDS.309 | -
Arsenate transport via permease | arsenate [extracellular] ⇌ arsenate [cytoplasm] | several | - | Paeniclostridium_sordellii_R15892__.RAST.CDS.309 | -
L-aspartate reversible transport via proton symport | L-aspartate [extracellular] + proton [extracellular] ⇌ L-aspartate [cytoplasm] + proton [cytoplasm] | several | - | - | -
Transport of (R)-3-hydroxybutanoate [extraorganism-cytosol](passive) | (R)-3-hydroxybutyrate [extracellular] ⇌ (R)-3-hydroxybutyrate [cytoplasm] | several | - | Paeniclostridium_sordellii_R15892__.RAST.CDS.1789 | -
Biotin transport via ABC system | ATP [cytoplasm] + Biotin [extracellular] + Water [cytoplasm] → ADP [cytoplasm] + Biotin [cytoplasm] + proton [cytoplasm] + hydrogenphosphate [cytoplasm] | several | - | Paeniclostridium_sordellii_R15892__.RAST.CDS.2529 | -
butanesulfonate transport via ABC system | ATP [cytoplasm] + butanesulfonate [extracellular] + Water [cytoplasm] → ADP [cytoplasm] + butanesulfonate [cytoplasm] + proton [cytoplasm] + hydrogenphosphate [cytoplasm] | several | - | Paeniclostridium_sordellii_R15892__.RAST.CDS.2249 and unknown gene and Paeniclostridium_sordellii_R15892__.RAST.CDS.3383 | -
Butyrate Transport via Proton Symport, Reversible | Butyrate [extracellular] + proton [extracellular] ⇌ Butyrate [cytoplasm] + proton [cytoplasm] | several | - | - | -
Calcium transport via proton antiport, irreversible | calcium(2+) [extracellular] + proton [cytoplasm] → calcium(2+) [cytoplasm] + proton [extracellular] | several | - | Paeniclostridium_sordellii_R15892__.RAST.CDS.1413 | -
Cob(1)alamin transport via ABC system | ATP [cytoplasm] + Cob(I)alamin [extracellular] + Water [cytoplasm] → ADP [cytoplasm] + Cob(I)alamin [cytoplasm] + proton [cytoplasm] + hydrogenphosphate [cytoplasm] | several | 3.6.3.33 | unknown gene and (Paeniclostridium_sordellii_R15892__.RAST.CDS.2593 or Paeniclostridium_sordellii_R15892__.RAST.CDS.1581 or Paeniclostridium_sordellii_R15892__.RAST.CDS.728 or Paeniclostridium_sordellii_R15892__.RAST.CDS.2621) and (Paeniclostridium_sordellii_R15892__.RAST.CDS.2592 or Paeniclostridium_sordellii_R15892__.RAST.CDS.2620 or Paeniclostridium_sordellii_R15892__.RAST.CDS.1582) and (Paeniclostridium_sordellii_R15892__.RAST.CDS.2619 or Paeniclostridium_sordellii_R15892__.RAST.CDS.1583) | -
Cob(II)alamin transport via ABC system | ATP [cytoplasm] + Cob(II)alamin [extracellular] + Water [cytoplasm] → ADP [cytoplasm] + Cob(II)alamin [cytoplasm] + proton [cytoplasm] + hydrogenphosphate [cytoplasm] | several | - | (Paeniclostridium_sordellii_R15892__.RAST.CDS.2620 or Paeniclostridium_sordellii_R15892__.RAST.CDS.2592 or Paeniclostridium_sordellii_R15892__.RAST.CDS.1582) and (Paeniclostridium_sordellii_R15892__.RAST.CDS.2619 or Paeniclostridium_sordellii_R15892__.RAST.CDS.1583) and (Paeniclostridium_sordellii_R15892__.RAST.CDS.2621 or Paeniclostridium_sordellii_R15892__.RAST.CDS.728 or Paeniclostridium_sordellii_R15892__.RAST.CDS.2593 or Paeniclostridium_sordellii_R15892__.RAST.CDS.1581) | -
cadmium transport out via ABC system | ATP [cytoplasm] + Cadmium [cytoplasm] + Water [cytoplasm] → ADP [cytoplasm] + Cadmium [extracellular] + proton [cytoplasm] + hydrogenphosphate [cytoplasm] | several | 3.6.3.3, 3.6.3.46 | Paeniclostridium_sordellii_R15892__.RAST.CDS.3042 or Paeniclostridium_sordellii_R15892__.RAST.CDS.2638 or Paeniclostridium_sordellii_R15892__.RAST.CDS.663 | -
cellobiose transport via PEPPyr PTS | cellobiose [extracellular] + Phosphoenolpyruvate [cytoplasm] → 6-Phospho-beta-D-glucosyl-(1,4)-D-glucose [cytoplasm] + Pyruvate [cytoplasm] | several | - | ((Paeniclostridium_sordellii_R15892__.RAST.CDS.3365 or Paeniclostridium_sordellii_R15892__.RAST.CDS.2675 or Paeniclostridium_sordellii_R15892__.RAST.CDS.1646 or Paeniclostridium_sordellii_R15892__.RAST.CDS.468 or Paeniclostridium_sordellii_R15892__.RAST.CDS.3391) and (Paeniclostridium_sordellii_R15892__.RAST.CDS.2671 or Paeniclostridium_sordellii_R15892__.RAST.CDS.2673)) or Paeniclostridium_sordellii_R15892__.RAST.CDS.2674 | -
L-cysteinylglycine transport via ABC system | ATP [cytoplasm] + L-cysteinylglycine [extracellular] + Water [cytoplasm] → ADP [cytoplasm] + L-cysteinylglycine [cytoplasm] + proton [cytoplasm] + hydrogenphosphate [cytoplasm] | several | - | Paeniclostridium_sordellii_R15892__.RAST.CDS.780 or Paeniclostridium_sordellii_R15892__.RAST.CDS.2874 or Paeniclostridium_sordellii_R15892__.RAST.CDS.2872 or Paeniclostridium_sordellii_R15892__.RAST.CDS.781 or Paeniclostridium_sordellii_R15892__.RAST.CDS.2873 or Paeniclostridium_sordellii_R15892__.RAST.CDS.126 or Paeniclostridium_sordellii_R15892__.RAST.CDS.897 or Paeniclostridium_sordellii_R15892__.RAST.CDS.1478 or Paeniclostridium_sordellii_R15892__.RAST.CDS.483 or Paeniclostridium_sordellii_R15892__.RAST.CDS.2868 or Paeniclostridium_sordellii_R15892__.RAST.CDS.2869 or Paeniclostridium_sordellii_R15892__.RAST.CDS.1483 | -
methanethiol diffusion | Methanethiol [cytoplasm] ⇌ Methanethiol [extracellular] | several | - | - | -
CO2 Transporter via Diffusion | Carbon dioxide [extracellular] ⇌ Carbon dioxide [cytoplasm] | several | - | - | -
cobalt transport in/out via permease (no H+) | Co2+ [cytoplasm] ⇌ Co2+ [extracellular] | several | - | Paeniclostridium_sordellii_R15892__.RAST.CDS.625 | -
chromate transport out via proton antiport | chromate [cytoplasm] + proton [extracellular] ⇌ chromate [extracellular] + proton [cytoplasm] | several | - | Paeniclostridium_sordellii_R15892__.RAST.CDS.2840 or Paeniclostridium_sordellii_R15892__.RAST.CDS.2841 | -
Cytidine Transport in via Proton Symport, Reversible | Cytidine [extracellular] + proton [extracellular] ⇌ Cytidine [cytoplasm] + proton [cytoplasm] | several | - | Paeniclostridium_sordellii_R15892__.RAST.CDS.442 or Paeniclostridium_sordellii_R15892__.RAST.CDS.454 | -
deoxyadenosine transport in via proton symport reversible | 2-deoxyadenosine [extracellular] + proton [extracellular] ⇌ 2-deoxyadenosine [cytoplasm] + proton [cytoplasm] | several | - | unknown gene and (Paeniclostridium_sordellii_R15892__.RAST.CDS.442 or Paeniclostridium_sordellii_R15892__.RAST.CDS.454) | -
D-Alanine Transport via Proton Symport | D-alanine [extracellular] + proton [extracellular] ⇌ D-alanine [cytoplasm] + proton [cytoplasm] | several | - | Paeniclostridium_sordellii_R15892__.RAST.CDS.849 or Paeniclostridium_sordellii_R15892__.RAST.CDS.1051 or (Paeniclostridium_sordellii_R15892__.RAST.CDS.849 and unknown gene) | -
M-diaminopimelic acid ABC transport | meso-2,6-Diaminoheptanedioate [extracellular] + ATP [cytoplasm] + Water [cytoplasm] → meso-2,6-Diaminoheptanedioate [cytoplasm] + ADP [cytoplasm] + proton [cytoplasm] + hydrogenphosphate [cytoplasm] | several | - | - | -
deoxycytidine transport in via proton symport reversible | Deoxycytidine [extracellular] + proton [extracellular] ⇌ Deoxycytidine [cytoplasm] + proton [cytoplasm] | several | - | Paeniclostridium_sordellii_R15892__.RAST.CDS.442 or Paeniclostridium_sordellii_R15892__.RAST.CDS.454 | -
deoxyguanosine transport in via proton symport | Deoxyguanosine [extracellular] + proton [extracellular] → Deoxyguanosine [cytoplasm] + proton [cytoplasm] | several | - | Paeniclostridium_sordellii_R15892__.RAST.CDS.454 or Paeniclostridium_sordellii_R15892__.RAST.CDS.442 | -
deoxyinosine transport in via proton symport | Deoxyinosine [extracellular] + proton [extracellular] → Deoxyinosine [cytoplasm] + proton [cytoplasm] | several | - | Paeniclostridium_sordellii_R15892__.RAST.CDS.442 or Paeniclostridium_sordellii_R15892__.RAST.CDS.454 | -
Deoxyribose transport via ABC system | ATP [cytoplasm] + 2-deoxy-D-ribose [extracellular] + Water [cytoplasm] → ADP [cytoplasm] + 2-deoxy-D-ribose [cytoplasm] + proton [cytoplasm] + hydrogenphosphate [cytoplasm] | several | - | (Paeniclostridium_sordellii_R15892__.RAST.CDS.756 or Paeniclostridium_sordellii_R15892__.RAST.CDS.511) and (Paeniclostridium_sordellii_R15892__.RAST.CDS.755 or Paeniclostridium_sordellii_R15892__.RAST.CDS.512) and Paeniclostridium_sordellii_R15892__.RAST.CDS.513 and (Paeniclostridium_sordellii_R15892__.RAST.CDS.510 or Paeniclostridium_sordellii_R15892__.RAST.CDS.826) | -
d_Serine transport via proton symport | proton [extracellular] + D-serine [extracellular] ⇌ proton [cytoplasm] + D-serine [cytoplasm] | several | - | Paeniclostridium_sordellii_R15892__.RAST.CDS.849 | -
deoxyuridine transport in via proton symport | Deoxyuridine [extracellular] + proton [extracellular] → Deoxyuridine [cytoplasm] + proton [cytoplasm] | several | - | Paeniclostridium_sordellii_R15892__.RAST.CDS.442 or Paeniclostridium_sordellii_R15892__.RAST.CDS.454 | -
D-Lactate Transport via Proton Symport | proton [extracellular] + D-lactate [extracellular] ⇌ proton [cytoplasm] + D-lactate [cytoplasm] | several | - | - | -
ethanesulfonate transport via ABC system | ATP [cytoplasm] + ethanesulfonate [extracellular] + Water [cytoplasm] → ADP [cytoplasm] + ethanesulfonate [cytoplasm] + proton [cytoplasm] + hydrogenphosphate [cytoplasm] | several | - | unknown gene and Paeniclostridium_sordellii_R15892__.RAST.CDS.2249 and Paeniclostridium_sordellii_R15892__.RAST.CDS.3383 | -
ethanol reversible transport via proton symport | Ethanol [extracellular] + proton [extracellular] ⇌ Ethanol [cytoplasm] + proton [cytoplasm] | several | - | - | -
iron (II) transport via ABC system | ATP [cytoplasm] + Fe2+ [extracellular] + Water [cytoplasm] → ADP [cytoplasm] + Fe2+ [cytoplasm] + proton [cytoplasm] + hydrogenphosphate [cytoplasm] | several | - | Paeniclostridium_sordellii_R15892__.RAST.CDS.2823 or Paeniclostridium_sordellii_R15892__.RAST.CDS.2537 or Paeniclostridium_sordellii_R15892__.RAST.CDS.2606 | -
iron (III) transport via ABC system | ATP [cytoplasm] + Fe3+ [extracellular] + Water [cytoplasm] → ADP [cytoplasm] + Fe3+ [cytoplasm] + proton [cytoplasm] + hydrogenphosphate [cytoplasm] | several | 3.6.3.30 | - | -
Ferrichrome transport via ABC module | ATP [cytoplasm] + Ferrichrome [extracellular] + Water [cytoplasm] → ADP [cytoplasm] + Ferrichrome [cytoplasm] + proton [cytoplasm] + hydrogenphosphate [cytoplasm] | several | - | (unknown gene and Paeniclostridium_sordellii_R15892__.RAST.CDS.1640 and unknown genes and Paeniclostridium_sordellii_R15892__.RAST.CDS.225 and unknown genes | -
iron (III) dicitrate transport via ABC system | ATP [cytoplasm] + 2 Citrate [extracellular] + Fe3+ [extracellular] + Water [cytoplasm] → ADP [cytoplasm] + 2 Citrate [cytoplasm] + Fe3+ [cytoplasm] + proton [cytoplasm] + hydrogenphosphate [cytoplasm] | several | - | Paeniclostridium_sordellii_R15892__.RAST.CDS.725 or Paeniclostridium_sordellii_R15892__.RAST.CDS.726 or Paeniclostridium_sordellii_R15892__.RAST.CDS.727 | -
Folate Transport via Proton Symport | Folate [extracellular] + proton [extracellular] ⇌ Folate [cytoplasm] + proton [cytoplasm] | several | - | - | -
formate transport in via proton symport | Formate [extracellular] + proton [extracellular] ⇌ Formate [cytoplasm] + proton [cytoplasm] | several | - | Paeniclostridium_sordellii_R15892__.RAST.CDS.2860 or Paeniclostridium_sordellii_R15892__.RAST.CDS.2861 | -
D-fructose transport via PEP:Pyr PTS | D-Fructose [extracellular] + Phosphoenolpyruvate [cytoplasm] → D-Fructose 1-phosphate [cytoplasm] + Pyruvate [cytoplasm] | several | - | Paeniclostridium_sordellii_R15892__.RAST.CDS.1194 and Paeniclostridium_sordellii_R15892__.RAST.CDS.1194 and Paeniclostridium_sordellii_R15892__.RAST.CDS.1194 and unknown gene and Paeniclostridium_sordellii_R15892__.RAST.CDS.2047 | -
fumarate reversible transport via symport | Fumarate [extracellular] + proton [extracellular] ⇌ Fumarate [cytoplasm] + proton [cytoplasm] | several | - | Paeniclostridium_sordellii_R15892__.RAST.CDS.709 | -
Galactitol transport via PEP:Pyr PTS | galactitol [extracellular] + Phosphoenolpyruvate [cytoplasm] → Galactitol 1-phosphate [cytoplasm] + Pyruvate [cytoplasm] | several | - | unknown gene and Paeniclostridium_sordellii_R15892__.RAST.CDS.2047 and unknown genes | -
D-glucosamine transport via PEP:Pyr PTS | D-Glucosamine [extracellular] + Phosphoenolpyruvate [cytoplasm] → D-Glucosamine 6-phosphate [cytoplasm] + Pyruvate [cytoplasm] | several | - | Paeniclostridium_sordellii_R15892__.RAST.CDS.2047 and unknown gene | -
D-glucose transport via PEP:Pyr PTS | D-glucose [extracellular] + Phosphoenolpyruvate [cytoplasm] → D-Glucose 6-phosphate [cytoplasm] + Pyruvate [cytoplasm] | several | - | (Paeniclostridium_sordellii_R15892__.RAST.CDS.1050 and Paeniclostridium_sordellii_R15892__.RAST.CDS.1050 and Paeniclostridium_sordellii_R15892__.RAST.CDS.1050) or (Paeniclostridium_sordellii_R15892__.RAST.CDS.1050 and unknown gene and Paeniclostridium_sordellii_R15892__.RAST.CDS.1050 and Paeniclostridium_sordellii_R15892__.RAST.CDS.2047 and Paeniclostridium_sordellii_R15892__.RAST.CDS.1050) or ((Paeniclostridium_sordellii_R15892__.RAST.CDS.1155 or Paeniclostridium_sordellii_R15892__.RAST.CDS.2911) and (Paeniclostridium_sordellii_R15892__.RAST.CDS.1155 or Paeniclostridium_sordellii_R15892__.RAST.CDS.2911)) | -
4-aminobutyrate/glutamate antiport | 4-Aminobutanoate [cytoplasm] + L-glutamate [extracellular] ⇌ 4-Aminobutanoate [extracellular] + L-glutamate [cytoplasm] | several | - | Paeniclostridium_sordellii_R15892__.RAST.CDS.1952 or Paeniclostridium_sordellii_R15892__.RAST.CDS.2682 | -
L-glutamate transport via proton symport, reversible | L-glutamate [extracellular] + proton [extracellular] ⇌ L-glutamate [cytoplasm] + proton [cytoplasm] | several | - | Paeniclostridium_sordellii_R15892__.RAST.CDS.1471 or Paeniclostridium_sordellii_R15892__.RAST.CDS.778 or Paeniclostridium_sordellii_R15892__.RAST.CDS.397 | -
Glycyl-L-asparagine transport via ABC system | ATP [cytoplasm] + Glycyl-L-asparagine [extracellular] + Water [cytoplasm] → ADP [cytoplasm] + Glycyl-L-asparagine [cytoplasm] + proton [cytoplasm] + hydrogenphosphate [cytoplasm] | several | - | Paeniclostridium_sordellii_R15892__.RAST.CDS.2874 or Paeniclostridium_sordellii_R15892__.RAST.CDS.780 or Paeniclostridium_sordellii_R15892__.RAST.CDS.2872 or Paeniclostridium_sordellii_R15892__.RAST.CDS.2873 or Paeniclostridium_sordellii_R15892__.RAST.CDS.781 or Paeniclostridium_sordellii_R15892__.RAST.CDS.126 or Paeniclostridium_sordellii_R15892__.RAST.CDS.897 or Paeniclostridium_sordellii_R15892__.RAST.CDS.1478 or Paeniclostridium_sordellii_R15892__.RAST.CDS.483 or Paeniclostridium_sordellii_R15892__.RAST.CDS.2868 or Paeniclostridium_sordellii_R15892__.RAST.CDS.2869 or Paeniclostridium_sordellii_R15892__.RAST.CDS.1483 | -
Glycyl-L-aspartate transport via ABC system | ATP [cytoplasm] + Glycyl-L-aspartate [extracellular] + Water [cytoplasm] → ADP [cytoplasm] + Glycyl-L-aspartate [cytoplasm] + proton [cytoplasm] + hydrogenphosphate [cytoplasm] | several | - | Paeniclostridium_sordellii_R15892__.RAST.CDS.2874 or Paeniclostridium_sordellii_R15892__.RAST.CDS.780 or Paeniclostridium_sordellii_R15892__.RAST.CDS.2872 or Paeniclostridium_sordellii_R15892__.RAST.CDS.781 or Paeniclostridium_sordellii_R15892__.RAST.CDS.2873 or Paeniclostridium_sordellii_R15892__.RAST.CDS.126 or Paeniclostridium_sordellii_R15892__.RAST.CDS.1478 or Paeniclostridium_sordellii_R15892__.RAST.CDS.897 or Paeniclostridium_sordellii_R15892__.RAST.CDS.483 or Paeniclostridium_sordellii_R15892__.RAST.CDS.2868 or Paeniclostridium_sordellii_R15892__.RAST.CDS.1483 or Paeniclostridium_sordellii_R15892__.RAST.CDS.2869 | -
Glycine betaine transport via ABC system | ATP [cytoplasm] + glycine betaine [extracellular] + Water [cytoplasm] → ADP [cytoplasm] + glycine betaine [cytoplasm] + proton [cytoplasm] + hydrogenphosphate [cytoplasm] | several | - | Paeniclostridium_sordellii_R15892__.RAST.CDS.1791 | -
Glycine betaine transport via proton symport, reversible | glycine betaine [extracellular] + proton [extracellular] ⇌ glycine betaine [cytoplasm] + proton [cytoplasm] | several | - | Paeniclostridium_sordellii_R15892__.RAST.CDS.1179 or Paeniclostridium_sordellii_R15892__.RAST.CDS.193 | -
glycerol-3-phosphate transport in via proton symport | Glycerol 3-phosphate [extracellular] + proton [extracellular] ⇌ Glycerol 3-phosphate [cytoplasm] + proton [cytoplasm] | several | - | Paeniclostridium_sordellii_R15892__.RAST.CDS.2744 | -
Gly-Cys ABC transporter | ATP [cytoplasm] + Gly-Cys [extracellular] + Water [cytoplasm] → ADP [cytoplasm] + Gly-Cys [cytoplasm] + proton [cytoplasm] + hydrogenphosphate [cytoplasm] | several | - | Paeniclostridium_sordellii_R15892__.RAST.CDS.2874 or Paeniclostridium_sordellii_R15892__.RAST.CDS.780 or Paeniclostridium_sordellii_R15892__.RAST.CDS.2872 or Paeniclostridium_sordellii_R15892__.RAST.CDS.781 or Paeniclostridium_sordellii_R15892__.RAST.CDS.2873 or Paeniclostridium_sordellii_R15892__.RAST.CDS.1483 or Paeniclostridium_sordellii_R15892__.RAST.CDS.2869 or Paeniclostridium_sordellii_R15892__.RAST.CDS.2868 or Paeniclostridium_sordellii_R15892__.RAST.CDS.483 or Paeniclostridium_sordellii_R15892__.RAST.CDS.1478 or Paeniclostridium_sordellii_R15892__.RAST.CDS.897 or Paeniclostridium_sordellii_R15892__.RAST.CDS.126 | -
Glycerol Transport via Channel | Glycerol [cytoplasm] ⇌ Glycerol [extracellular] | several | - | Paeniclostridium_sordellii_R15892__.RAST.CDS.828 or Paeniclostridium_sordellii_R15892__.RAST.CDS.1386 | -
Glycyl-L-glutamine transport via ABC system | ATP [cytoplasm] + Glycyl-L-glutamine [extracellular] + Water [cytoplasm] → ADP [cytoplasm] + Glycyl-L-glutamine [cytoplasm] + proton [cytoplasm] + hydrogenphosphate [cytoplasm] | several | - | Paeniclostridium_sordellii_R15892__.RAST.CDS.780 or Paeniclostridium_sordellii_R15892__.RAST.CDS.2874 or Paeniclostridium_sordellii_R15892__.RAST.CDS.2872 or Paeniclostridium_sordellii_R15892__.RAST.CDS.2873 or Paeniclostridium_sordellii_R15892__.RAST.CDS.781 or Paeniclostridium_sordellii_R15892__.RAST.CDS.2868 or Paeniclostridium_sordellii_R15892__.RAST.CDS.483 or Paeniclostridium_sordellii_R15892__.RAST.CDS.1483 or Paeniclostridium_sordellii_R15892__.RAST.CDS.2869 or Paeniclostridium_sordellii_R15892__.RAST.CDS.126 or Paeniclostridium_sordellii_R15892__.RAST.CDS.897 or Paeniclostridium_sordellii_R15892__.RAST.CDS.1478 | -